MapMan bin: Photosynthesis > CAM/C4 photosynthesis > phosphoenolpyruvate (PEP) carboxylase activity > PEP carboxylase
Species: Zostera marina
Database: MapMan bin assignment (PLAZA 5.0)
Identifier: 1.4.1.1
Parent bin: Photosynthesis > CAM/C4 photosynthesis > phosphoenolpyruvate (PEP) carboxylase activity

Genes assigned to this bin (5):
- Zosma06g00180
- Zosma01g23320
- Zosma05g25910
- Zosma04g04800
- Zosma05g32230
